Spermidine biosynthesis in Pararhodospirillum photometricum DSM 122

Class: Amine and polyamine biosynthesis. Proteins placed by automatic annotation (unreviewed entries).

Sub-pathway: spermidine from putrescine
Step 1 of 1: spermidine synthase (EC 2.5.1.16). Genes: speE (RSPPHO_01209, H6SSF6)
  S-adenosyl 3-(methylsulfanyl)propylamine + putrescine = S-methyl-5'-thioadenosine + spermidine + H(+) [RHEA:12721]
